Organism: Peribacillus muralis. Proteins placed by automatic annotation (unreviewed entries).

Sub-pathway: glutaryl-CoA from L-lysine
Step 6 of 6: dihydrolipoyllysine-residue succinyltransferase (EC 2.3.1.61). Genes: ABE28_012970 (A0A1B3XPW2)
  N(6)-[(R)-dihydrolipoyl]-L-lysyl-[protein] + succinyl-CoA = N(6)-[(R)-S(8)-succinyldihydrolipoyl]-L-lysyl-[protein] + CoA [RHEA:15213]

Pathway: L-lysine degradation via saccharopine pathway (amino-acid degradation) in Peribacillus muralis.
